Pathway: Vitamin B6 metabolism - Ornithodoros turicata (relapsing fever tick)
KEGG pathway oti00750
Organism: Ornithodoros turicata (relapsing fever tick) (Eukaryotes > Animals > other Arthropods > Chelicerates)
The steps and any description are KEGG's general ones. This genome's genes are matched to them by orthology.
Only part of this genome's gene assignments is listed here.
Class: Metabolism > Metabolism of cofactors and vitamins

Reactions
- Pyridoxal => Pyridoxal phosphate. ATP + Pyridoxal <=> ADP + Pyridoxal phosphate (R00174, EC 2.7.1.35). Catalysed by pyridoxine kinase: 135390094.
- Pyridoxine => Pyridoxine phosphate. ATP + Pyridoxine <=> ADP + Pyridoxine phosphate (R01909, EC 2.7.1.35). Catalysed by pyridoxine kinase: 135390094.
- Pyridoxamine => Pyridoxamine phosphate. ATP + Pyridoxamine <=> ADP + Pyridoxamine phosphate (R02493, EC 2.7.1.35). Catalysed by pyridoxine kinase: 135390094.
